Organism: Striga asiatica. Proteins placed by automatic annotation (unreviewed entries).

Sub-pathway: L-glutamate 5-semialdehyde from L-glutamate
Step 2 of 2: glutamate-5-semialdehyde dehydrogenase (EC 1.2.1.41); glutamate 5-kinase (EC 2.7.2.11). Genes: STAS_11153 (A0A5A7PPU6), STAS_35041 (A0A5A7RJB2)
  L-glutamate 5-semialdehyde + phosphate + NADP(+) = L-glutamyl 5-phosphate + NADPH + H(+) [RHEA:19541]
  L-glutamate + ATP = L-glutamyl 5-phosphate + ADP [RHEA:14877]

Sub-pathway: L-glutamate 5-semialdehyde from L-ornithine
Step 1 of 1: ornithine aminotransferase (EC 2.6.1.13). Genes: STAS_00142 (A0A5A7NVY7)
  a 2-oxocarboxylate + L-ornithine = L-glutamate 5-semialdehyde + an L-alpha-amino acid [RHEA:13877]

Sub-pathway: L-proline from L-glutamate 5-semialdehyde
Step 1 of 1: pyrroline-5-carboxylate reductase (EC 1.5.1.2). Genes: STAS_35008 (A0A5A7RJ68)
  L-proline + NAD(+) = (S)-1-pyrroline-5-carboxylate + NADH + 2 H(+) [RHEA:14105]
  L-proline + NADP(+) = (S)-1-pyrroline-5-carboxylate + NADPH + 2 H(+) [RHEA:14109]

Pathway: L-proline biosynthesis (amino-acid biosynthesis) in Striga asiatica.
